C5-Branched dibasic acid metabolism - Aeromonas simiae
KEGG pathway asim00660
Organism: Aeromonas simiae (Prokaryotes > Bacteria > other Gammaproteobacteria > Aeromonas)
Projected from a reference pathway through KEGG orthologs, so not all of it need apply to this organism.
Class: Metabolism > Carbohydrate metabolism

Isoleucine biosynthesis, pyruvate => 2-oxobutanoate (module M00535, partly present)
Step 1: Pyruvate => (R)-2-Methylmalate. Reaction R07399. No gene is listed for this step.
Step 2: (R)-2-Methylmalate <=> 2-Methylmaleate. (R)-2-Methylmalate <=> 2-Methylmaleate + H2O (R03896, EC 4.2.1.35). Catalysed by 3-isopropylmalate/(R)-2-methylmalate dehydratase large subunit: leuC (FE240_01160); 3-isopropylmalate/(R)-2-methylmalate dehydratase small subunit: leuD (FE240_01155).
Step 3: 2-Methylmaleate <=> D-erythro-3-Methylmalate. 2-Methylmaleate + H2O <=> D-erythro-3-Methylmalate (R03898, EC 4.2.1.35). Catalysed by 3-isopropylmalate/(R)-2-methylmalate dehydratase large subunit: leuC; 3-isopropylmalate/(R)-2-methylmalate dehydratase small subunit: leuD.
Step 4: D-erythro-3-Methylmalate <=> 2-Oxobutanoate. 2-Oxobutanoate + CO2 + NADH + H+ <=> D-erythro-3-Methylmalate + NAD+ (R00994, EC 1.1.1.85). Catalysed by 3-isopropylmalate dehydrogenase: leuB (FE240_01165).

Further reactions
  Pyruvate => (S)-2-Acetolactate. (S)-2-Acetolactate + CO2 <=> 2 Pyruvate (R00226, EC 2.2.1.6). Catalysed by acetolactate synthase I/II/III large subunit: FE240_00030, FE240_01190; acetolactate synthase I/III small subunit: ilvN (FE240_01195); acetolactate synthase II small subunit: ilvM (FE240_00025).
  Itaconate <=> Itaconyl-CoA. ATP + Itaconate + CoA <=> ADP + Orthophosphate + Itaconyl-CoA (R02404, EC 6.2.1.5). Catalysed by succinyl-CoA synthetase alpha subunit: sucD (FE240_07100); succinyl-CoA synthetase beta subunit: sucC (FE240_07095).
